MapMan bin: Protein modification > glycosylation > O-linked glycosylation > hydroxyproline O-linked glycosylation > arabinosyltransferase (RRA)
Species: Triticum dicoccoides
Database: MapMan bin assignment (PLAZA 5.0)
Identifier: 18.1.2.1.4
Parent bin: Protein modification > glycosylation > O-linked glycosylation > hydroxyproline O-linked glycosylation

Genes assigned to this bin (2):
- LOC119354026 (arabinosyltransferase RRA2-like)
- LOC119363163 (arabinosyltransferase RRA3-like)
